# Glycolysis / Gluconeogenesis - Luteimonas yindakuii
KEGG pathway lus00010
Organism: Luteimonas yindakuii (Prokaryotes > Bacteria > other Gammaproteobacteria > Luteimonas)
Projected from a reference pathway through KEGG orthologs, so not all of it need apply to this organism.
Class: Metabolism > Carbohydrate metabolism

Glycolysis is the process of converting glucose into pyruvate and generating small amounts of ATP (energy) and NADH (reducing power). It is a central pathway that produces important precursor metabolites: six-carbon compounds of glucose-6P and fructose-6P and three-carbon compounds of glycerone-P, glyceraldehyde-3P, glycerate-3P, phosphoenolpyruvate, and pyruvate. Acetyl-CoA, another important precursor metabolite, is produced by oxidative decarboxylation of pyruvate. When the enzyme genes of this pathway are examined in completely sequenced genomes, the reaction steps of three-carbon compounds from glycerone-P to pyruvate form a conserved core module, which is found in almost all organisms and which sometimes contains operon structures in bacterial genomes. Gluconeogenesis is a synthesis pathway of glucose from noncarbohydrate precursors. It is essentially a reversal of glycolysis with minor variations of alternative paths.

## Glycolysis (Embden-Meyerhof pathway), glucose => pyruvate (module M00001, complete in this genome)
Step 1: alpha-D-Glucose => alpha-D-Glucose 6-phosphate. ATP + alpha-D-Glucose <=> ADP + alpha-D-Glucose 6-phosphate (R01786, EC 2.7.1.2). Catalysed by glucokinase: glk (E5843_08900).
Step 2: alpha-D-Glucose 6-phosphate <=> D-Fructose 6-phosphate (R13199, EC 5.3.1.9). Catalysed by glucose-6-phosphate isomerase: E5843_09590.
Step 3: D-Fructose 6-phosphate => D-Fructose 1,6-bisphosphate. ATP + D-Fructose 6-phosphate <=> ADP + D-Fructose 1,6-bisphosphate (R00756, EC 2.7.1.11). Catalysed by ATP-dependent phosphofructokinase / diphosphate-dependent phosphofructokinase: E5843_03805.
Step 4: D-Fructose 1,6-bisphosphate <=> Glycerone phosphate + D-Glyceraldehyde 3-phosphate (R01068, EC 4.1.2.13). Catalysed by fructose-bisphosphate aldolase, class I: E5843_00190, E5843_04185.
Step 5: Glycerone phosphate <=> D-Glyceraldehyde 3-phosphate. D-Glyceraldehyde 3-phosphate <=> Glycerone phosphate (R01015, EC 5.3.1.1). Catalysed by triosephosphate isomerase (TIM): E5843_09380.
Step 6: D-Glyceraldehyde 3-phosphate <=> 3-Phospho-D-glyceroyl phosphate. D-Glyceraldehyde 3-phosphate + Orthophosphate + NAD+ <=> 3-Phospho-D-glyceroyl phosphate + NADH + H+ (R01061, EC 1.2.1.12). Catalysed by glyceraldehyde 3-phosphate dehydrogenase (phosphorylating): gap (E5843_04160).
Step 7: 3-Phospho-D-glyceroyl phosphate <=> 3-Phospho-D-glycerate. ATP + 3-Phospho-D-glycerate <=> ADP + 3-Phospho-D-glyceroyl phosphate (R01512, EC 2.7.2.3). Catalysed by phosphoglycerate kinase: E5843_04175.
Step 8: 3-Phospho-D-glycerate <=> 2-Phospho-D-glycerate. 2-Phospho-D-glycerate <=> 3-Phospho-D-glycerate (R01518, EC 5.4.2.12). Catalysed by 2,3-bisphosphoglycerate-independent phosphoglycerate mutase: E5843_01365.
Step 9: 2-Phospho-D-glycerate <=> Phosphoenolpyruvate. 2-Phospho-D-glycerate <=> Phosphoenolpyruvate + H2O (R00658, EC 4.2.1.11). Catalysed by enolase 1/2/3: E5843_05195.
Step 10: Phosphoenolpyruvate => Pyruvate. ATP + Pyruvate <=> ADP + Phosphoenolpyruvate (R00200, EC 2.7.1.40). Catalysed by pyruvate kinase: pyk (E5843_04180).

## Gluconeogenesis, oxaloacetate => fructose-6P (module M00003, complete in this genome)
Step 1: Oxaloacetate => Phosphoenolpyruvate. GTP + Oxaloacetate <=> GDP + Phosphoenolpyruvate + CO2 (R00431, EC 4.1.1.32). Catalysed by phosphoenolpyruvate carboxykinase (GTP): E5843_04300. Alternatively: ITP + Oxaloacetate <=> IDP + Phosphoenolpyruvate + CO2 (R00726, EC 4.1.1.32). Catalysed by phosphoenolpyruvate carboxykinase (GTP): E5843_04300.
Step 2: Phosphoenolpyruvate <=> 2-Phospho-D-glycerate. Reaction R00658 (E5843_05195), as in step 9 of module M00001.
Step 3: 2-Phospho-D-glycerate <=> 3-Phospho-D-glycerate. Reaction R01518 (E5843_01365), as in step 8 of module M00001.
Step 4: 3-Phospho-D-glycerate <=> 3-Phospho-D-glyceroyl phosphate. Reaction R01512 (E5843_04175), as in step 7 of module M00001.
Step 5: 3-Phospho-D-glyceroyl phosphate <=> D-Glyceraldehyde 3-phosphate. Reaction R01061 (gap), as in step 6 of module M00001.
Step 6: D-Glyceraldehyde 3-phosphate <=> Glycerone phosphate. Reaction R01015 (E5843_09380), as in step 5 of module M00001.
Step 7: Glycerone phosphate + D-Glyceraldehyde 3-phosphate <=> D-Fructose 1,6-bisphosphate. Reaction R01068 (E5843_00190, E5843_04185), as in step 4 of module M00001.
Step 8: D-Fructose 1,6-bisphosphate => D-Fructose 6-phosphate. D-Fructose 1,6-bisphosphate + H2O <=> D-Fructose 6-phosphate + Orthophosphate (R00762, EC 3.1.3.11). Catalysed by fructose-1,6-bisphosphatase I: E5843_00505.

## Pyruvate oxidation, pyruvate => acetyl-CoA (module M00307, complete in this genome)
Step 1: Pyruvate + Thiamin diphosphate => 2-(alpha-Hydroxyethyl)thiamine diphosphate. Pyruvate + Thiamin diphosphate <=> 2-(alpha-Hydroxyethyl)thiamine diphosphate + CO2 (R00014, EC 1.2.4.1). Catalysed by pyruvate dehydrogenase E1 component: aceE (E5843_13505).
Step 2: 2-(alpha-Hydroxyethyl)thiamine diphosphate + Enzyme N6-(lipoyl)lysine <=> [Dihydrolipoyllysine-residue acetyltransferase] S-acetyldihydrolipoyllysine + Thiamin diphosphate (R03270, EC 1.2.4.1). Catalysed by pyruvate dehydrogenase E1 component: aceE.
Step 3: [Dihydrolipoyllysine-residue acetyltransferase] S-acetyldihydrolipoyllysine <=> Acetyl-CoA + Enzyme N6-(dihydrolipoyl)lysine. Acetyl-CoA + Enzyme N6-(dihydrolipoyl)lysine <=> CoA + [Dihydrolipoyllysine-residue acetyltransferase] S-acetyldihydrolipoyllysine (R02569, EC 2.3.1.12). Catalysed by pyruvate dehydrogenase E2 component (dihydrolipoyllysine-residue acetyltransferase): aceF (E5843_13245).
* Alternative to steps 1-3: Pyruvate => Acetyl-CoA. Pyruvate + CoA + NAD+ <=> Acetyl-CoA + CO2 + NADH + H+ (R00209, EC 1.2.1.104). Catalysed by pyruvate dehydrogenase E1 component: aceE; dihydrolipoyl dehydrogenase: lpdA (E5843_08425), lpdA (E5843_13240); pyruvate dehydrogenase E2 component (dihydrolipoyllysine-residue acetyltransferase): aceF.
Step 4: Enzyme N6-(dihydrolipoyl)lysine <=> Enzyme N6-(lipoyl)lysine. Enzyme N6-(dihydrolipoyl)lysine + NAD+ <=> Enzyme N6-(lipoyl)lysine + NADH + H+ (R07618, EC 1.8.1.4). Catalysed by dihydrolipoyl dehydrogenase: lpdA.

## Further reactions
* beta-D-Glucose => beta-D-Glucose 6-phosphate. ATP + beta-D-Glucose <=> ADP + beta-D-Glucose 6-phosphate (R01600, EC 2.7.1.2). Catalysed by glucokinase: glk.
* alpha-D-Glucose 6-phosphate <=> beta-D-Glucose 6-phosphate (R02739, EC 5.1.3.15, 5.3.1.9). Catalysed by glucose-6-phosphate 1-epimerase: E5843_00865; glucose-6-phosphate isomerase: E5843_09590.
* alpha-D-Glucose 6-phosphate <=> beta-D-Fructose 6-phosphate (R02740, EC 5.3.1.9). Catalysed by glucose-6-phosphate isomerase: E5843_09590.
* D-Fructose 6-phosphate <=> D-Fructose 1,6-bisphosphate. Diphosphate + D-Fructose 6-phosphate <=> Orthophosphate + D-Fructose 1,6-bisphosphate (R00764, EC 2.7.1.90). Catalysed by ATP-dependent phosphofructokinase / diphosphate-dependent phosphofructokinase: E5843_03805.
* Pyruvate <=> Phosphoenolpyruvate. ATP + Pyruvate + H2O <=> AMP + Phosphoenolpyruvate + Orthophosphate (R00199, EC 2.7.9.2). Catalysed by pyruvate, water dikinase: ppsA (E5843_08015).
* Acetate => Acetyl-CoA. ATP + Acetate + CoA <=> AMP + Diphosphate + Acetyl-CoA (R00235, EC 6.2.1.1). Catalysed by acetyl-CoA synthetase: acs (E5843_13960).
* Ethanol <=> Acetaldehyde. Ethanol + NADP+ <=> Acetaldehyde + NADPH + H+ (R00746, EC 1.1.1.2). Catalysed by alcohol dehydrogenase (NADP+): E5843_12770.
* Ethanol <=> Acetaldehyde. Ethanol + NAD+ <=> Acetaldehyde + NADH + H+ (R00754, EC 1.1.1.1). Catalysed by S-(hydroxymethyl)glutathione dehydrogenase / alcohol dehydrogenase: E5843_01650.
* D-Glucose 1-phosphate <=> alpha-D-Glucose 6-phosphate (R00959, EC 5.4.2.2). Catalysed by phosphomannomutase / phosphoglucomutase: E5843_01305.

## Modules complete in this genome
* Glycolysis, core module involving three-carbon compounds (M00002)
* Gluconeogenesis, oxaloacetate => fructose-6P (M00003)
* Glycolysis (Embden-Meyerhof pathway), glucose => pyruvate (M00001)
* Pyruvate oxidation, pyruvate => acetyl-CoA (M00307)
